Organism: Lihuaxuella thermophila. Proteins placed by automatic annotation (unreviewed entries).

Sub-pathway: isopentenyl diphosphate from 1-deoxy-D-xylulose 5-phosphate
Step 1 of 6: 1-deoxy-D-xylulose-5-phosphate reductoisomerase (EC 1.1.1.267). Genes: dxr (SAMN05444955_12412, A0A1H8JDV7)
  2-C-methyl-D-erythritol 4-phosphate + NADP(+) = 1-deoxy-D-xylulose 5-phosphate + NADPH + H(+) [RHEA:13717]
Step 2 of 6: 2-C-methyl-D-erythritol 4-phosphate cytidylyltransferase (EC 2.7.7.60). Genes: ispD (SAMN05444955_11550, A0A1H8HUS6)
  2-C-methyl-D-erythritol 4-phosphate + CTP + H(+) = 4-CDP-2-C-methyl-D-erythritol + diphosphate [RHEA:13429]
Step 3 of 6: 4-(cytidine 5'-diphospho)-2-C-methyl-D-erythritol kinase (EC 2.7.1.148). Genes: ispE (SAMN05444955_11656, A0A1H8I7S8)
  4-CDP-2-C-methyl-D-erythritol + ATP = 4-CDP-2-C-methyl-D-erythritol 2-phosphate + ADP + H(+) [RHEA:18437]
Step 4 of 6: 2-C-methyl-D-erythritol 2,4-cyclodiphosphate synthase (EC 4.6.1.12). Genes: ispF (SAMN05444955_11551, A0A1H8HVD4)
  4-CDP-2-C-methyl-D-erythritol 2-phosphate = 2-C-methyl-D-erythritol 2,4-cyclic diphosphate + CMP [RHEA:23864]
Step 5 of 6: (E)-4-hydroxy-3-methylbut-2-enyl-diphosphate synthase (flavodoxin) (EC 1.17.7.3). Genes: ispG (SAMN05444955_105182, A0A1H8DIN2)
  (2E)-4-hydroxy-3-methylbut-2-enyl diphosphate + oxidized [flavodoxin] + H2O + 2 H(+) = 2-C-methyl-D-erythritol 2,4-cyclic diphosphate + reduced [flavodoxin] [RHEA:43604]
Step 6 of 6: 4-hydroxy-3-methylbut-2-enyl diphosphate reductase (EC 1.17.7.4). Genes: ispH (SAMN05444955_103227, A0A1H8CDJ9)
  isopentenyl diphosphate + 2 oxidized [2Fe-2S]-[ferredoxin] + H2O = (2E)-4-hydroxy-3-methylbut-2-enyl diphosphate + 2 reduced [2Fe-2S]-[ferredoxin] + 2 H(+) [RHEA:24488]
  dimethylallyl diphosphate + 2 oxidized [2Fe-2S]-[ferredoxin] + H2O = (2E)-4-hydroxy-3-methylbut-2-enyl diphosphate + 2 reduced [2Fe-2S]-[ferredoxin] + 2 H(+) [RHEA:24825]

Pathway: isopentenyl diphosphate biosynthesis via DXP pathway (isoprenoid biosynthesis) in Lihuaxuella thermophila.
